Isoprenoid biosynthesis in Mumia ZJ1417

Genome GCF_014127285.1 (Actinomycetota); 11 of 18 orthologous groups present.

- GlpA, Glycerol-3-phosphate dehydrogenase (COG0578; EC 1.1.5.3): H4N58_RS13715 (WP_167003978.1, 583 aa), H4N58_RS17250 (WP_167006015.1, 518 aa)
- GpsA, Glycerol-3-phosphate dehydrogenase (COG0240; EC 1.1.1.94): H4N58_RS06965 (WP_167251941.1, 333 aa)
- Idi, Isopentenyldiphosphate isomerase (COG1443; EC 5.3.3.2): H4N58_RS10360 (WP_208322913.1, 175 aa)
- LldD, Isopentenyl-diphosphate delta-isomerase (COG1304; EC 5.3.3.2): H4N58_RS19660 (WP_279587726.1, 410 aa)
- Dxr, 1-deoxy-D-xylulose 5-phosphate reductoisomerase (COG0743; EC 1.1.1.267): H4N58_RS12485 (WP_243845087.1, 414 aa)
- IspA, Geranylgeranyl pyrophosphate synthase (COG0142; EC 2.5.1.10): H4N58_RS07770 (WP_208322513.1, 351 aa), H4N58_RS16965 (WP_167007133.1, 310 aa)
- IspD, 2-C-methyl-D-erythritol 4-phosphate cytidylyltransferase (COG1211; EC 2.7.7.60): H4N58_RS06600 (WP_167009231.1, 465 aa)
- IspE, 4-diphosphocytidyl-2-C-methyl-D-erythritol 2-phosphate synthase (COG1947; EC 2.7.1.148): H4N58_RS04040 (WP_167248936.1, 305 aa)
- IspF, 2-C-methyl-D-erythritol 2,4-cyclodiphosphate synthase (COG0245; EC 4.6.1.12): H4N58_RS02870 (WP_167001450.1, 159 aa)
- IspG, 4-hydroxy-3-methylbut-2-enyl diphosphate synthase IspG/GcpE (COG0821; EC 1.17.7.1;EC 1.17.7.3): H4N58_RS12475 (WP_167003516.1, 382 aa)
- IspH, 4-Hydroxy-3-methylbut-2-enyl diphosphate reductase IspH (COG0761; EC 1.17.7.4): H4N58_RS04655 (WP_167002397.1, 324 aa)
Not found in this genome: DAK1 (COG2376), GldA (COG0371), PksG (COG3425), HMG1 (COG1257), ERG12 (COG1577), ERG8 (COG3890), MVD1 (COG3407)
